Organism: Mesorhizobium alhagi CCNWXJ12-2. Proteins placed by automatic annotation (unreviewed entries).

Other members. Genes: MAXJ12_00060 (H0HIQ9), MAXJ12_26268 (H0HYH3)

Pathway: UDP-alpha-D-xylose biosynthesis (nucleotide-sugar biosynthesis) in Mesorhizobium alhagi CCNWXJ12-2.
